Organism: Simonsiella muelleri ATCC 29453. Proteins placed by automatic annotation (unreviewed entries).

Sub-pathway: lipid IV(A) from (3R)-3-hydroxytetradecanoyl-[acyl-carrier-protein] and UDP-N-acetyl-alpha-D-glucosamine
Step 1 of 6: acyl-[acyl-carrier-protein]--UDP-N-acetylglucosamine O-acyltransferase (EC 2.3.1.129). Genes: lpxA (HMPREF9021_02014, V9H7I9)
  a (3R)-hydroxyacyl-[ACP] + UDP-N-acetyl-alpha-D-glucosamine = a UDP-3-O-[(3R)-3-hydroxyacyl]-N-acetyl-alpha-D-glucosamine + holo-[ACP] [RHEA:67812]
Step 2 of 6: UDP-3-O-acyl-N-acetylglucosamine deacetylase (EC 3.5.1.108). Genes: lpxC (HMPREF9021_02600, U6Q1I0)
  a UDP-3-O-[(3R)-3-hydroxyacyl]-N-acetyl-alpha-D-glucosamine + H2O = a UDP-3-O-[(3R)-3-hydroxyacyl]-alpha-D-glucosamine + acetate [RHEA:67816]
Step 4 of 6: UDP-2,3-diacylglucosamine diphosphatase (EC 3.6.1.54). Genes: lpxH (HMPREF9021_00016, V9HDM6)
  UDP-2-N,3-O-bis[(3R)-3-hydroxytetradecanoyl]-alpha-D-glucosamine + H2O = 2-N,3-O-bis[(3R)-3-hydroxytetradecanoyl]-alpha-D-glucosaminyl 1-phosphate + UMP + 2 H(+) [RHEA:25213]
Step 6 of 6: tetraacyldisaccharide 4'-kinase (EC 2.7.1.130). Genes: lpxK (HMPREF9021_00814, V9HMR0)
  a lipid A disaccharide + ATP = a lipid IVA + ADP + H(+) [RHEA:67840]

Pathway: lipid IV(A) biosynthesis (glycolipid biosynthesis) in Simonsiella muelleri ATCC 29453.
